# Folate transport and metabolism - Candidatus Korarchaeum cryptofilum
KEGG pathway kcr04981
Organism: Candidatus Korarchaeum cryptofilum (Prokaryotes > Archaea > Thermoproteota > Korarchaeum)
The steps and any description are KEGG's general ones. This genome's genes are matched to them by orthology.
Only part of this genome's gene assignments is listed here.
Class: Organismal Systems > Digestive system

[Genes]
Kcr_0992: Glycine hydroxymethyltransferase [K00600; EC 2.1.2.1]
Kcr_1554: 5-formyltetrahydrofolate cyclo-ligase [K01934; EC 6.3.3.2]
